Selenocompound metabolism - Legionella lytica
KEGG pathway lly00450
Organism: Legionella lytica (Prokaryotes > Bacteria > other Gammaproteobacteria > Legionella)
The steps and any description are KEGG's general ones. This genome's genes are matched to them by orthology.
Class: Metabolism > Metabolism of other amino acids

Reactions:
L-Selenocysteine => L-Alanine + Hydrogen selenide. L-Selenocysteine + Reduced acceptor <=> Hydrogen selenide + L-Alanine + Acceptor (R03599, EC 4.4.1.16). Catalysed by cysteine desulfurase / selenocysteine lyase: J2N86_03520.
L-Selenocystathionine => Selenohomocysteine. L-Selenocystathionine + H2O <=> Selenohomocysteine + Ammonia + Pyruvate (R04941, EC 4.4.1.13). Catalysed by cysteine-S-conjugate beta-lyase: J2N86_05410.
L-Selenomethionine => Selenomethionyl-tRNA(Met). ATP + L-Selenomethionine + tRNA(Met) <=> AMP + Diphosphate + Selenomethionyl-tRNA(Met) (R04773, EC 6.1.1.10). Catalysed by methionyl-tRNA synthetase: J2N86_00815.
Selenite => Hydrogen selenide. Hydrogen selenide + 3 NADP+ + 3 H2O <=> Selenite + 3 NADPH + 5 H+ (R03596, EC 1.8.1.9). Catalysed by thioredoxin reductase (NADPH): trxB (J2N86_07335).
Methylselenic acid => Methaneselenol. 2 NADPH + 2 H+ + Methylselenic acid <=> 2 NADP+ + 2 H2O + Methaneselenol (R09372, EC 1.8.1.9). Catalysed by thioredoxin reductase (NADPH): trxB.
